Pathway: Butanoate metabolism - Candidatus Symbiobacter mobilis
KEGG pathway cbx00650
Organism: Candidatus Symbiobacter mobilis (Prokaryotes > Bacteria > Betaproteobacteria > Symbiobacter)
Genes are placed on KEGG's reference pathway by orthology. The organism may not use every step.
Class: Metabolism > Carbohydrate metabolism

Reactions:
  Succinate <=> Fumarate. Quinone + Succinate <=> Hydroquinone + Fumarate (R02164, EC 1.3.5.1). Catalysed by succinate dehydrogenase flavoprotein subunit: sdhA (Cenrod_2471); succinate dehydrogenase iron-sulfur subunit: sdhB (Cenrod_2470); succinate dehydrogenase cytochrome b subunit: sdhC (Cenrod_2473); succinate dehydrogenase membrane anchor subunit: sdhD (Cenrod_2472).
  Pyruvate => (S)-2-Acetolactate. (S)-2-Acetolactate + CO2 <=> 2 Pyruvate (R00226, EC 2.2.1.6). Catalysed by acetolactate synthase I/II/III large subunit: Cenrod_0124, Cenrod_1398; acetolactate synthase I/III small subunit: Cenrod_0123.
  Pyruvate => Acetyl-CoA. 2 Reduced ferredoxin + Acetyl-CoA + CO2 + 2 H+ <=> 2 Oxidized ferredoxin + Pyruvate + CoA (R01196, EC 1.2.7.1). Catalysed by pyruvate ferredoxin oxidoreductase alpha subunit: porA (Cenrod_0416); pyruvate ferredoxin oxidoreductase beta subunit: porB (Cenrod_0415); pyruvate ferredoxin oxidoreductase gamma subunit: porG (Cenrod_0417).
